Carbohydrate metabolism > nucleotide sugar biosynthesis > UDP-D-xylose biosynthesis > UDP-D-apiose / UPD-D-xylose synthetase
Cardamine hirsuta, MapMan bin assignment (PLAZA 5.0)

Identifier: 3.13.5.2
Parent bin: Carbohydrate metabolism > nucleotide sugar biosynthesis > UDP-D-xylose biosynthesis

Genes assigned to this bin (2):
- CARHR008030
- CARHR120550
